Organism: Acinetobacter shaoyimingii. Proteins placed by automatic annotation (unreviewed entries).

Sub-pathway: UDP-alpha-D-glucuronate from UDP-alpha-D-glucose
Step 1 of 1: UDP-glucose 6-dehydrogenase (EC 1.1.1.22). Genes: G8E00_13380 (A0A6G8RYB5)
  UDP-alpha-D-glucose + 2 NAD(+) + H2O = UDP-alpha-D-glucuronate + 2 NADH + 3 H(+) [RHEA:23596]

Pathway: UDP-alpha-D-glucuronate biosynthesis (nucleotide-sugar biosynthesis) in Acinetobacter shaoyimingii.
